Galactose metabolism in Aestuariibaculum suncheonense

Class: Carbohydrate metabolism. Proteins placed by automatic annotation (unreviewed entries).

Member: UDP-glucose--hexose-1-phosphate uridylyltransferase (EC 2.7.7.12). Genes: ICJ84_10060 (A0A8J6QVD4)
  alpha-D-galactose 1-phosphate + UDP-alpha-D-glucose = alpha-D-glucose 1-phosphate + UDP-alpha-D-galactose [RHEA:13989]
Member: UDP-glucose 4-epimerase (EC 5.1.3.2). Genes: galE (ICJ84_04860, A0A8J6Q5U3), galE (ICJ84_12420, A0A8J6Q9S5)
  UDP-alpha-D-glucose = UDP-alpha-D-galactose [RHEA:22168]
